Drug metabolism - cytochrome P450 in Dietzia cercidiphylli
Subsystem of 498199.7 (emmamglass/ProbioticsAndWomensHealth), a genome-scale metabolic model of Dietzia cercidiphylli. It holds 8 reactions and 18 genes.
The model file names no subsystems; reactions are grouped by the subsystem or pathway that their identifiers have in BiGG, VMH, KEGG or MetaCyc, so a group may be only a fragment of its pathway.
Identifiers like lbi:LEPBI_I0245 are KEGG genes, often of other species, which seem to stand in for this genome's matching genes.

1. tamoxifen,NADPH:oxygen oxidoreductase (N-oxide-forming) (rxn11794_c), EC 1.14.13.8
   Tamoxifen + NADPH + O2 ⇌ Tamoxifen N-oxide + H2O + NADP  (cytosol)
   Genes: lbi:LEPBI_I0245 or kit:CFP65_0598 or slv:SLIV_37305

2. 2-phenyl-1,3-propanediol monocarbamate:NAD+ oxidoreductase (rxn11834_c), EC 1.1.1.1
   2-Phenyl-1,3-propanediol monocarbamate + NAD ⇌ 3-Carbamoyl-2-phenylpropionaldehyde + NADH + H+  (cytosol)
   Genes: msal:DSM43276_04508 or ncl:C5F47_08205 or esi:Exig_1536 or msm:MSMEG_6616 or mthn:4412656_03991 or mhos:CXR34_00700 or rha:RHA1_ro11170 or rpb:RPB_1148 or diz:CT688_01075 or toy:FO059_07865

3. 4-hydroxy-5-phenyltetrahydro-1,3-oxazin-2-one:NAD+ oxidoreductase (rxn11838_c), EC 1.1.1.1
   4-Hydroxy-5-phenyltetrahydro-1,3-oxazin-2-one + NAD → 5-Phenyl-1,3-oxazinane-2,4-dione + NADH + H+  (cytosol)
   Genes: msal:DSM43276_04508 or ncl:C5F47_08205 or esi:Exig_1536 or msm:MSMEG_6616 or mthn:4412656_03991 or mhos:CXR34_00700 or rha:RHA1_ro11170 or rpb:RPB_1148 or diz:CT688_01075 or toy:FO059_07865

4. alcophosphamide:NAD+ oxidoreductase (rxn11809_c), EC 1.1.1.1
   Aldophosphamide + NADH + H+ ⇌ Alcophosphamide + NAD  (cytosol)
   Genes: msal:DSM43276_04508 or ncl:C5F47_08205 or esi:Exig_1536 or msm:MSMEG_6616 or mthn:4412656_03991 or mhos:CXR34_00700 or rha:RHA1_ro11170 or rpb:RPB_1148 or diz:CT688_01075 or toy:FO059_07865

5. 4-Glutathionyl Cyclophosphamide Hydrolase (rxn11808_c), EC 2.5.1.18
   GSH + Aldophosphamide ⇌ 4-Glutathionyl cyclophosphamide + H2O  (cytosol)
   Genes: bub:BW23_2331 or hsi:BOX17_13615 or ccup:BKK81_23820

6. Demethylcitalopram:Oxygen Oxidoreductase(Deaminating)(Flavin-Containing) (rxn12039_c), EC 1.4.3.4
   Demethylcitalopram + H2O + O2 → Citalopram aldehyde + H2O2 + Methanamine  (cytosol)
   Genes: diz:CT688_10600 or dpc:A6048_13245

7. Citalopram:oxygen oxidoreductase(deaminating)(flavin-containing) (rxn12038_c), EC 1.4.3.4
   Citalopram + H2O + O2 ⇌ (CH3)2NH + H2O2 + Citalopram aldehyde  (cytosol)
   Genes: diz:CT688_10600 or dpc:A6048_13245

8. Didemethylcitalopram:Oxygen Oxidoreductase(Deaminating)(Flavin-Containing) (rxn11875_c), EC 1.4.3.4
   Didemethylcitalopram + H2O + O2 → NH3 + H2O2 + Citalopram aldehyde  (cytosol)
   Genes: diz:CT688_10600 or dpc:A6048_13245

Genes: lbi:LEPBI_I0245, kit:CFP65_0598, slv:SLIV_37305, msal:DSM43276_04508, ncl:C5F47_08205, esi:Exig_1536, msm:MSMEG_6616, mthn:4412656_03991, mhos:CXR34_00700, rha:RHA1_ro11170, rpb:RPB_1148, diz:CT688_01075, toy:FO059_07865, bub:BW23_2331, hsi:BOX17_13615, ccup:BKK81_23820, diz:CT688_10600, dpc:A6048_13245